Carbohydrate-active enzymes of one genome, by CAZy family (locus or protein name [GenBank protein]).
Glycoside Hydrolases (GH) in 19 proteins; GlycosylTransferases (GT) in 49 proteins; Carbohydrate Esterases (CE) in 3 proteins; Carbohydrate-Binding Modules (CBM) in 5 proteins

GH13
  EOV40_009590 (TreY) [QEE85938.1]
GH20
  EOV40_002155 [QEE84598.1]
GH23
  EOV40_011280 [QEE86234.1]
  EOV40_010845 [QEE86158.1]
  EOV40_005595 [QEE85239.1]
  EOV40_010805 [QEE86150.1]
  EOV40_012360 [QEE86418.1]
  EOV40_002020 [QEE84573.1]
GH37
  EOV40_005890 (TreF) [QEE85295.1]
GH73
  EOV40_007410 [QEE85555.1]
GH103
  EOV40_005270 [QEE85176.1]
GH144
  EOV40_012120 [QEE86374.1]
GH186
  EOV40_000450 [QEE84294.1]
GHnc
  EOV40_013015 [QEE86839.1]
GT2
  EOV40_010185 [QEE86039.1]
  EOV40_012555 [QEE86449.1]
  EOV40_008450 [QEE85736.1]
  EOV40_008725 [QEE85784.1]
  EOV40_008295 [QEE86583.1]
  EOV40_008315 [QEE85715.1]
  EOV40_008730 (fragment) [QEE85785.1]
  EOV40_011930 [QEE86339.1]
  EOV40_008735 (fragment) [QEE85786.1]
  EOV40_007960 [QEE85649.1]
  EOV40_008740 [QEE85787.1]
  EOV40_007195 [QEE86571.1]
  EOV40_001300 [QEE84444.1]
  EOV40_000455 (MdoH) [QEE84295.1]
  EOV40_001060 [QEE84399.1]
GT2+GT4
  EOV40_001250 [QEE84434.1]
GT2+GTnc
  EOV40_011860 [QEE86327.1]
GT4
  EOV40_008350 [QEE85720.1]
  EOV40_014120 [QEE86832.1]
  EOV40_012505 [QEE86439.1]
  EOV40_014325 [QEE86888.1]
  EOV40_008190 [QEE85693.1]
  EOV40_009025 [QEE85839.1]
  EOV40_009020 [QEE85838.1]
  EOV40_011850 [QEE86325.1]
  EOV40_009215 [QEE85874.1]
  EOV40_012570 [QEE86452.1]
  EOV40_003925 [QEE84918.1]
GT4+GT2
  EOV40_000015 [QEE84216.1]
GT4+GT4
  EOV40_000005 [QEE86496.1]
GT5
  EOV40_009605 (GlgA) [QEE85941.1]
GT9
  EOV40_009205 [QEE86592.1]
  EOV40_008185 [QEE85692.1]
GT17+CBM47
  EOV40_008490 [QEE85741.1]
GT19
  EOV40_008210 (LpxB) [QEE85697.1]
GT20
  EOV40_001240 [QEE84432.1]
GT21
  EOV40_001985 [QEE84566.1]
GT28
  EOV40_008845 (MurG) [QEE85806.1]
GT30
  EOV40_005395 [QEE85199.1]
GT51
  EOV40_000550 [QEE84309.1]
GT84+GH189+GH94
  EOV40_006155 [QEE85345.1]
GT112
  EOV40_014625 [QEE86932.1]
  EOV40_000955 [QEE84383.1]
GT119
  EOV40_000585 (RodA) [QEE84316.1]
  EOV40_008840 [QEE85805.1]
GTnc
  EOV40_001775 [QEE84527.1]
CE4
  EOV40_006015 (PuuE) [QEE85318.1]
CE9
  EOV40_000460 (NagA) [QEE84296.1]
CE11
  EOV40_008880 [QEE85813.1]
CBM47
  EOV40_003995 [QEE84932.1]
CBM48+GH13
  EOV40_009610 (GlgX) [QEE85942.1]
  EOV40_009600 (GlgB) [QEE85940.1]
  EOV40_009595 (TreZ) [QEE85939.1]

Name of this entry: Acetobacter oryzoeni B6.